Organism: Prunus yedoensis var. nudiflora. Proteins placed by automatic annotation (unreviewed entries).

Sub-pathway: CDP-diacylglycerol from sn-glycerol 3-phosphate
Step 2 of 3: 1-acylglycerol-3-phosphate O-acyltransferase (EC 2.3.1.51). Genes: Pyn_37795 (A0A314Y594), Pyn_34267 (A0A314YZU0), Pyn_22239 (A0A314ZLU4)
  a 1-acyl-sn-glycero-3-phosphate + an acyl-CoA = a 1,2-diacyl-sn-glycero-3-phosphate + CoA [RHEA:19709]
Step 3 of 3: phosphatidate cytidylyltransferase (EC 2.7.7.41). Genes: Pyn_02792 (A0A314UTE9), Pyn_23440 (A0A314XKT0), Pyn_13706 (A0A314YE11), Pyn_04489 (A0A315B495)
  a 1,2-diacyl-sn-glycero-3-phosphate + CTP + H(+) = a CDP-1,2-diacyl-sn-glycerol + diphosphate [RHEA:16229]

Not placed at a step:
Other members. Genes: Pyn_17633 (A0A314UB25), Pyn_02444 (A0A314V1C6), Pyn_30640 (A0A314YRM4), Pyn_11879 (A0A314ZJC9), Pyn_36534 (A0A314ZVH5)

Pathway: CDP-diacylglycerol biosynthesis (phospholipid metabolism) in Prunus yedoensis var. nudiflora.
